MapMan bin: Protein translocation > mitochondrion > inner mitochondrion membrane TIM translocation system > component Tim44
Species: Capsicum annuum
Database: MapMan bin assignment (PLAZA 5.0)
Identifier: 23.2.3.3
Parent bin: Protein translocation > mitochondrion > inner mitochondrion membrane TIM translocation system

Genes assigned to this bin (1):
- CAN.G134.214
